Pathway: Oxidative phosphorylation - Microvirga terrae
KEGG pathway mtez00190
Organism: Microvirga terrae (Prokaryotes > Bacteria > Alphaproteobacteria > Microvirga)
Projected from a reference pathway through KEGG orthologs, so not all of it need apply to this organism.
Only part of this genome's gene assignments is listed here.
Class: Metabolism > Energy metabolism

[Reactions]
  Succinate + Quinone => Fumarate + Hydroquinone. Quinone + Succinate <=> Hydroquinone + Fumarate (R02164, EC 1.3.5.1). Catalysed by succinate dehydrogenase flavoprotein subunit: sdhA (HPT29_002315); succinate dehydrogenase iron-sulfur subunit: HPT29_002320; succinate dehydrogenase cytochrome b subunit: sdhC (HPT29_002305); succinate dehydrogenase membrane anchor subunit: sdhD (HPT29_002310).
  Ubiquinone + NADH + H+ => Ubiquinol + NAD+. Ubiquinone + NADH + H+ + 4 H+ <=> Ubiquinol + NAD+ + 4 H+ (R11945, EC 7.1.1.2). Catalysed by NADH-quinone oxidoreductase subunit A: HPT29_012665; NADH-quinone oxidoreductase subunit B: HPT29_012670; NADH-quinone oxidoreductase subunit C: HPT29_012675; NADH-quinone oxidoreductase subunit D: HPT29_012680; NADH-quinone oxidoreductase subunit E: nuoE (HPT29_012685); NADH-quinone oxidoreductase subunit F: nuoF (HPT29_012690), nuoF (HPT29_028070); NADH-quinone oxidoreductase subunit G: nuoG (HPT29_012695); NADH-quinone oxidoreductase subunit H: nuoH (HPT29_012700); NADH-quinone oxidoreductase subunit I: nuoI (HPT29_012705); NADH-quinone oxidoreductase subunit J: HPT29_012710; NADH-quinone oxidoreductase subunit K: nuoK (HPT29_012715); NADH-quinone oxidoreductase subunit L: nuoL (HPT29_012720); NADH-quinone oxidoreductase subunit M: HPT29_012725; NADH-quinone oxidoreductase subunit N: nuoN (HPT29_012730).

[Other genes on the map]
  ccoN (HPT29_013385): cytochrome-c oxidase, cbb3-type subunit I [K00404; EC 7.1.1.9]
  ccoO (HPT29_013390): cytochrome c oxidase cbb3-type subunit II [K00405]
  ccoP (HPT29_013400): cytochrome-c oxidase, cbb3-type subunit III [K00406]
  petA (HPT29_006430): ubiquinol-cytochrome c reductase iron-sulfur subunit [K00411; EC 7.1.1.8]
  HPT29_006440: cytochrome c1 [K00413]
  HPT29_003260: cytochrome ubiquinol oxidase subunit I [K00425; EC 7.1.1.7]
  HPT29_025870: cytochrome ubiquinol oxidase subunit I [K00425; EC 7.1.1.7]
  HPT29_027295: cytochrome ubiquinol oxidase subunit I [K00425; EC 7.1.1.7]
  cydB (HPT29_003265): cytochrome d ubiquinol oxidase subunit II [K00426; EC 7.1.1.7]
  cydB (HPT29_025865): cytochrome d ubiquinol oxidase subunit II [K00426; EC 7.1.1.7]
  cydB (HPT29_027290): cytochrome d ubiquinol oxidase subunit II [K00426; EC 7.1.1.7]
  HPT29_015315: RNA degradosome polyphosphate kinase [K00937; EC 2.7.4.1]
  ppa (HPT29_001315): inorganic diphosphatase [K01507; EC 3.6.1.1]
  atpA (HPT29_002405): F0F1 ATP synthase subunit alpha [K02111; EC 7.1.2.2, 7.2.2.1]
  atpD (HPT29_002415): F0F1 ATP synthase subunit beta [K02112; EC 7.1.2.2, 7.2.2.1]
  HPT29_019320: heme o synthase [K02257; EC 2.5.1.141]
  HPT29_014335: COX15/CtaA family protein [K02259; EC 1.17.99.9]
  ctaD (HPT29_007940): cytochrome c oxidase subunit I [K02274; EC 7.1.1.9]
  ctaD (HPT29_019315): cytochrome c oxidase subunit I [K02274; EC 7.1.1.9]
  ctaD (HPT29_023380): cytochrome c oxidase subunit I [K02274; EC 7.1.1.9]
  ctaD (HPT29_025755): cytochrome c oxidase subunit I [K02274; EC 7.1.1.9]
  coxB (HPT29_007820): cytochrome c oxidase subunit II [K02275; EC 7.1.1.9]
  coxB (HPT29_007945): cytochrome c oxidase subunit II [K02275; EC 7.1.1.9]
  coxB (HPT29_019310): cytochrome c oxidase subunit II [K02275; EC 7.1.1.9]
  coxB (HPT29_023385): cytochrome c oxidase subunit II [K02275; EC 7.1.1.9]
  HPT29_007930: heme-copper oxidase subunit III family protein [K02276; EC 7.1.1.9]
  HPT29_007935: cytochrome c oxidase subunit 3 [K02276; EC 7.1.1.9]
  HPT29_019335: cytochrome c oxidase subunit 3 [K02276; EC 7.1.1.9]
  HPT29_007925: cytochrome C oxidase subunit IV family protein [K02277; EC 7.1.1.9]
  cyoA (HPT29_020765): ubiquinol oxidase subunit II [K02297; EC 7.1.1.3]
  cyoB (HPT29_020760): cytochrome o ubiquinol oxidase subunit I [K02298; EC 7.1.1.3]
  cyoC (HPT29_020755): cytochrome o ubiquinol oxidase subunit III [K02299]
  cyoD (HPT29_020750): cytochrome o ubiquinol oxidase subunit IV [K02300]
  HPT29_010505: NAD(P)/FAD-dependent oxidoreductase [K03885; EC 1.6.5.9]
  HPT29_023490: NAD(P)/FAD-dependent oxidoreductase [K03885; EC 1.6.5.9]
  HPT29_028035: FAD-dependent oxidoreductase [K03885; EC 1.6.5.9]
  HPT29_028280: NAD(P)/FAD-dependent oxidoreductase [K03885; EC 1.6.5.9]
  HPT29_005665: cytochrome c family protein [K08738]
  HPT29_020205: cytochrome c family protein [K08738]
  HPT29_007825: cbb3-type cytochrome c oxidase subunit I [K15408; EC 7.1.1.9]
  ppk2 (HPT29_000065): polyphosphate kinase 2 [K22468; EC 2.7.4.34]

[Modules complete in this genome]
  Cytochrome c oxidase, cbb3-type (M00156)
  NADH:quinone oxidoreductase, prokaryotes (M00144)
  Succinate dehydrogenase, prokaryotes (M00149)
  Cytochrome bc1 complex respiratory unit (M00151)
  Cytochrome c oxidase, prokaryotes (M00155)
  Cytochrome o ubiquinol oxidase (M00417)
  F-type ATPase, prokaryotes and chloroplasts (M00157)
